Nutrient uptake > sulfur assimilation > sulfate assimilation > adenosine phosphosulfate kinase (APK)
Durio zibethinus, MapMan bin assignment (PLAZA 5.0)

Identifier: 25.2.1.2
Parent bin: Nutrient uptake > sulfur assimilation > sulfate assimilation

Genes assigned to this bin (6):
Duzib106G1802 Duzib128G1240 Duzib147G1052 Duzib177G0513 Duzib177G0855 Duzib187G0930
